# ZNF76
Organism: Homo sapiens

Predicted complexes listed under this subunit:
ZNF76, GRHL1 [hu.MAP3]
ZNF76, MEMO1 [hu.MAP3]
ZNF76, GRHL2, GRHL1, ZBTB1 [hu.MAP2]
ZNF76, GRHL2, GRHL1, MEMO1 [hu.MAP3]
ZNF76, GRHL2, GRHL1 [hu.MAP2, hu.MAP3]